Organism: Elaeis guineensis
Source: MapMan bin assignment (PLAZA 5.0)

Genes assigned to this bin (3):
- p5.00_sc00024_p0001
- p5.00_sc00016_p0102
- p5.00_sc00002_p0373

MapMan bin: Protein modification > phosphorylation > CMGC protein kinase superfamily > CDK protein kinase families > protein kinase (CDKA)
Identifier: 18.4.3.1.1
Parent bin: Protein modification > phosphorylation > CMGC protein kinase superfamily > CDK protein kinase families
